Pathway: Riboflavin metabolism - Bartonella australis
KEGG pathway baus00740
Organism: Bartonella australis (Prokaryotes > Bacteria > Alphaproteobacteria > Bartonella)
The steps and any description are KEGG's general ones. This genome's genes are matched to them by orthology.
Class: Metabolism > Metabolism of cofactors and vitamins

Riboflavin biosynthesis, plants and bacteria, GTP => riboflavin/FMN/FAD (module M00125, partly present)
Step 1: GTP => 2,5-Diamino-6-(5-phospho-D-ribosylamino)pyrimidin-4(3H)-one. GTP + 4 H2O <=> Formate + 2,5-Diamino-6-(5-phospho-D-ribosylamino)pyrimidin-4(3H)-one + 2 Orthophosphate (R00425, EC 3.5.4.25). Catalysed by 3,4-dihydroxy 2-butanone 4-phosphate synthase / GTP cyclohydrolase II: ribA (BAnh1_03590).
Step 2: 2,5-Diamino-6-(5-phospho-D-ribosylamino)pyrimidin-4(3H)-one => 5-Amino-6-(5'-phosphoribosylamino)uracil. 2,5-Diamino-6-(5-phospho-D-ribosylamino)pyrimidin-4(3H)-one + H2O <=> 5-Amino-6-(5'-phosphoribosylamino)uracil + Ammonia (R03459, EC 3.5.4.26). Catalysed by diaminohydroxyphosphoribosylaminopyrimidine deaminase / 5-amino-6-(5-phosphoribosylamino)uracil reductase: ribD (BAnh1_05860).
Step 3: 5-Amino-6-(5'-phosphoribosylamino)uracil => 5-Amino-6-(5'-phospho-D-ribitylamino)uracil. 5-Amino-6-(5'-phospho-D-ribitylamino)uracil + NADP+ <=> 5-Amino-6-(5'-phosphoribosylamino)uracil + NADPH + H+ (R03458, EC 1.1.1.193). Catalysed by diaminohydroxyphosphoribosylaminopyrimidine deaminase / 5-amino-6-(5-phosphoribosylamino)uracil reductase: ribD.
Step 4: 5-Amino-6-(5'-phospho-D-ribitylamino)uracil => 5-Amino-6-(1-D-ribitylamino)uracil. Reaction R07280. No gene is listed for this step.
Step 5: New starting compound: D-Ribulose 5-phosphate => L-3,4-Dihydroxybutan-2-one 4-phosphate. D-Ribulose 5-phosphate <=> L-3,4-Dihydroxybutan-2-one 4-phosphate + Formate (R07281, EC 4.1.99.12). Catalysed by 3,4-dihydroxy 2-butanone 4-phosphate synthase / GTP cyclohydrolase II: ribA.
Step 6: 5-Amino-6-(1-D-ribitylamino)uracil + L-3,4-Dihydroxybutan-2-one 4-phosphate => 6,7-Dimethyl-8-(D-ribityl)lumazine. 5-Amino-6-(1-D-ribitylamino)uracil + L-3,4-Dihydroxybutan-2-one 4-phosphate <=> 6,7-Dimethyl-8-(D-ribityl)lumazine + 2 H2O + Orthophosphate (R04457, EC 2.5.1.78). Catalysed by 6,7-dimethyl-8-ribityllumazine synthase: ribH (BAnh1_05880).
Step 7: 6,7-Dimethyl-8-(D-ribityl)lumazine => Riboflavin. 2 6,7-Dimethyl-8-(D-ribityl)lumazine <=> Riboflavin + 5-Amino-6-(1-D-ribitylamino)uracil (R00066, EC 2.5.1.9). Catalysed by riboflavin synthase: ribE (BAnh1_05870).
Step 8: Riboflavin => FMN. ATP + Riboflavin <=> ADP + FMN (R00549, EC 2.7.1.26). Catalysed by riboflavin kinase / FMN adenylyltransferase: ribF (BAnh1_10350).
Step 9: FMN => FAD. ATP + FMN <=> Diphosphate + FAD (R00161, EC 2.7.7.2). Catalysed by riboflavin kinase / FMN adenylyltransferase: ribF.
